Organism: Comamonas terrigena. Proteins placed by automatic annotation (unreviewed entries).

Sub-pathway: phosphatidylethanolamine from CDP-diacylglycerol
Step 2 of 2: phosphatidylserine decarboxylase (EC 4.1.1.65). Genes: psd (CRM82_10475, A0A2A7UUB7)
  a 1,2-diacyl-sn-glycero-3-phospho-L-serine + H(+) = a 1,2-diacyl-sn-glycero-3-phosphoethanolamine + CO2 [RHEA:20828]

Pathway: phosphatidylethanolamine biosynthesis (phospholipid metabolism) in Comamonas terrigena.
